# Pantothenate and CoA biosynthesis - Actinobacillus indolicus
KEGG pathway aio00770
Organism: Actinobacillus indolicus (Prokaryotes > Bacteria > other Gammaproteobacteria > Actinobacillus)
Projected from a reference pathway through KEGG orthologs, so not all of it need apply to this organism.
Class: Metabolism > Metabolism of cofactors and vitamins

## Coenzyme A biosynthesis, pantothenate => CoA (module M00120, complete in this genome)
1. Pantothenate => D-4'-Phosphopantothenate. ATP + Pantothenate <=> ADP + D-4'-Phosphopantothenate (R03018, EC 2.7.1.33). Catalysed by type I pantothenate kinase: EXH44_06230.
2. D-4'-Phosphopantothenate => (R)-4'-Phosphopantothenoyl-L-cysteine. CTP + D-4'-Phosphopantothenate + L-Cysteine <=> CMP + Diphosphate + (R)-4'-Phosphopantothenoyl-L-cysteine (R04231, EC 6.3.2.5). Catalysed by phosphopantothenoylcysteine decarboxylase / phosphopantothenate---cysteine ligase: coaBC (EXH44_06550).
3. (R)-4'-Phosphopantothenoyl-L-cysteine => Pantetheine 4'-phosphate. (R)-4'-Phosphopantothenoyl-L-cysteine <=> Pantetheine 4'-phosphate + CO2 (R03269, EC 4.1.1.36). Catalysed by phosphopantothenoylcysteine decarboxylase / phosphopantothenate---cysteine ligase: coaBC.
4. Pantetheine 4'-phosphate <=> Dephospho-CoA. ATP + Pantetheine 4'-phosphate <=> Diphosphate + Dephospho-CoA (R03035, EC 2.7.7.3). Catalysed by pantetheine-phosphate adenylyltransferase: coaD (EXH44_08745).
5. Dephospho-CoA => CoA. ATP + Dephospho-CoA <=> ADP + CoA (R00130, EC 2.7.1.24). Catalysed by dephospho-CoA kinase: coaE (EXH44_02005).

## Further reactions
- L-Valine <=> 3-Methyl-2-oxobutanoic acid. L-Valine + 2-Oxoglutarate <=> 3-Methyl-2-oxobutanoic acid + L-Glutamate (R01214, EC 2.6.1.42). Catalysed by branched-chain amino acid aminotransferase: EXH44_01880.
- Pantetheine 4'-phosphate <=> Dephospho-CoA. Dephospho-CoA + H2O <=> Pantetheine 4'-phosphate + AMP (R03036, EC 3.6.1.9). Catalysed by nucleoside triphosphate diphosphatase: mazG (EXH44_00510).
- CoA + Apo-[acyl-carrier protein] => Acyl-carrier protein + Adenosine 3',5'-bisphosphate. CoA + Apo-[acyl-carrier protein] <=> Adenosine 3',5'-bisphosphate + Acyl-carrier protein (R01625, EC 2.7.8.-). Catalysed by 4'-phosphopantetheinyl transferase: EXH44_04850.
- Pyruvate => (S)-2-Acetolactate. (S)-2-Acetolactate + CO2 <=> 2 Pyruvate (R00226, EC 2.2.1.6). Catalysed by acetolactate synthase I/II/III large subunit: EXH44_08340, EXH44_10795; acetolactate synthase I/III small subunit: ilvN (EXH44_10790); acetolactate synthase II small subunit: ilvM (EXH44_08335).
- (S)-2-Acetolactate => (R)-2,3-Dihydroxy-3-methylbutanoate. (R)-2,3-Dihydroxy-3-methylbutanoate + NADP+ <=> (S)-2-Acetolactate + NADPH + H+ (R04439, EC 1.1.1.86). Catalysed by ketol-acid reductoisomerase: ilvC (EXH44_04270).
- (R)-2,3-Dihydroxy-3-methylbutanoate => 3-Methyl-2-oxobutanoic acid. (R)-2,3-Dihydroxy-3-methylbutanoate <=> 3-Methyl-2-oxobutanoic acid + H2O (R04441, EC 4.2.1.9). Catalysed by dihydroxy-acid dehydratase: ilvD (EXH44_02935).
- Pantetheine => Pantetheine 4'-phosphate. ATP + Pantetheine <=> ADP + Pantetheine 4'-phosphate (R02971, EC 2.7.1.33). Catalysed by type I pantothenate kinase: EXH44_06230.
- N-((R)-Pantothenoyl)-L-cysteine => (R)-4'-Phosphopantothenoyl-L-cysteine. ATP + N-((R)-Pantothenoyl)-L-cysteine <=> ADP + (R)-4'-Phosphopantothenoyl-L-cysteine (R04391, EC 2.7.1.33). Catalysed by type I pantothenate kinase: EXH44_06230.

## Modules complete in this genome
- Valine/isoleucine biosynthesis, pyruvate => valine / 2-oxobutanoate => isoleucine (M00019)
- Coenzyme A biosynthesis, pantothenate => CoA (M00120)
